MapMan bin: RNA biosynthesis > DNA-dependent RNA polymerase (Pol) complexes > Pol I-V shared regulatory components > subunit 7
Species: Solanum tuberosum
Database: MapMan bin assignment (PLAZA 5.0)
Identifier: 15.1.6.5
Parent bin: RNA biosynthesis > DNA-dependent RNA polymerase (Pol) complexes > Pol I-V shared regulatory components

Genes assigned to this bin (6):
- LOC102584688 (DNA-directed RNA polymerase V subunit 7-like)
- LOC102589790 (DNA-directed RNA polymerase V subunit 7-like)
- LOC102590183 (DNA-directed RNA polymerase V subunit 7-like)
- LOC102602091 (DNA-directed RNA polymerase V subunit 7-like)
- PGSC0003DMG400020826
- PGSC0003DMG400027588
